A KEGG organism pathway
Organism: Listeria seeligeri (Prokaryotes > Bacteria > Bacilli > Listeria)
Projected from a reference pathway through KEGG orthologs, so not all of it need apply to this organism.

## Genes
* ddlA (lse_0755): D-alanine-D-alanine ligase [K01921; EC 6.3.2.4]
* alr (lse_0787): alr [K01775; EC 5.1.1.1]
* murF (lse_0756): UDP-N-acetylmuramoyl-tripeptide--D-alanyl-D-alanine ligase [K01929; EC 6.3.2.10]
* mraY (lse_2017): phospho-N-acetylmuramoyl-pentapeptide-transferase [K01000; EC 2.7.8.13]
* murG (lse_2015): UDP-N-acetylglucosamine--N-acetylmuramyl-(pentapeptide) pyrophosphoryl-undecaprenol N-acetylglucosamine transferase [K02563; EC 2.4.1.227]
* lse_1835: D-alanyl-D-alanine carboxypeptidase, putative [K07260; EC 3.4.17.14]

Name of this pathway: Vancomycin resistance - Listeria seeligeri
KEGG pathway lsg01502
Class: Human Diseases > Drug resistance: antimicrobial
